Organism: Lachancea nothofagi CBS 11611. Proteins placed by automatic annotation (unreviewed entries).

Member: deoxyhypusine monooxygenase (EC 1.14.99.29). Genes: LIA1 (LANO_0F15676G, A0A1G4KCT4)
  [eIF5A protein]-deoxyhypusine + AH2 + O2 = [eIF5A protein]-hypusine + A + H2O [RHEA:14101]

Pathway: eIF5A hypusination (protein modification) in Lachancea nothofagi CBS 11611.
